Organism: Photobacterium aquimaris. Proteins placed by automatic annotation (unreviewed entries).

Sub-pathway: formate from pyruvate
Step 1 of 1: formate C-acetyltransferase (EC 2.3.1.54). Genes: pflB_1 (PAQU9191_01231, A0A1Y6KUZ8), pflB_2 (PAQU9191_02293, A0A1Y6L091)
  formate + acetyl-CoA = pyruvate + CoA [RHEA:11844]

Pathway: pyruvate fermentation (fermentation) in Photobacterium aquimaris.
